Organism: Zea mays CML277
Source: MaizeGDB_E2P2_CML277 E2P2 pathway table (computationally predicted pathway/genome database)

Reactions in order:
1. spermine + dioxygen + H2O => N-(3-aminopropyl)-4-aminobutanal + propane-1,3-diamine + hydrogen peroxide (EC 1.5.3.11)
   enzyme: EC 1.5.3.11, encoded by Zm00024ab008690, Zm00024ab423120
2. N-(3-aminopropyl)-4-aminobutanal => 1-(3-aminopropyl)-pyrrolinium + H2O (spontaneous)
3. 1-(3-aminopropyl)-pyrrolinium => H+ + 1,5-diazabicyclononane (spontaneous)
4. spermidine + dioxygen + H2O => propane-1,3-diamine + 4-aminobutanal + hydrogen peroxide (EC 1.5.3.14)
   no enzyme is linked to this step in the database
5. 4-aminobutanal <=> 1-pyrroline + H2O (EC 2.6.1.82; spontaneous)

Genes (2): Zm00024ab008690, Zm00024ab423120

The pathway described above is: spermine and spermidine degradation II

Identifier: PWY-6440
Synonyms: polyamine degradation II
Pathway class: Spermine and Spermidine Degradation
Linked pathways: propane-1,3-diamine -> β-alanine biosynthesis I
Expected taxonomic range: Viridiplantae
Expected taxonomic range: Viridiplantae
References: PMID 1366693, 15064377, 16406305, 18583528

Summary (from the reference record of this pathway):
General Background Polyamines are widespread in both prokaryotes and eukaryotes, with spermine, spermidine, and putrescine being the most abundant ones. Polyamines play important roles in cell growth and differentiation, in response to abiotic stress such as potassium deficiency, osmotic shock, drought and salt stress, and in plant-pathogen interactions. In plants, polyamines can be degraded via two routes, the so-called terminal catabolic pathway and the back-conversion pathway. In both cases, H2O2 was produced as a by-product. In the terminal catabolic pathway, plant apoplastic polyamine oxidases (PAOs) oxidize spermine and spermidine to 1,3-diaminopropane, H2O2 and the corresponding aminoaldehydes. These compounds cannot be converted directly to other polyamines. Therefore, this route is referred to as the terminal catabolic pathway [PMID 16406305]. In the back-conversion pathway, polyamines are interconverted. The peroxisome-localized PAOs oxidize spermine to spermidine, and then oxidize spermidine to putrescine [PMID 18583528]. Putrescine can be further degraded by putrescine oxidase (see putrescine degradation IV). About This Pathway The terminal catabolic pathway has only been found in monocots. PAOs involved in this route have been characterized in maize, barley, millet, and oat [PMID 1366693]. The association of these PAOs with cell walls suggested they could play specific roles in apoplastic processes such as cell wall maturation and lignification, wound healing, and cell wall reinforcement during pathogen invasion. 1,3-diaminopropane formed from either spermine or spermidine, is a precursor in β-alanine biosynthesis I.
